Valine, leucine and isoleucine biosynthesis - Desulfolithobacter dissulfuricans
KEGG pathway ddu00290
Organism: Desulfolithobacter dissulfuricans (Prokaryotes > Bacteria > Thermodesulfobacteriota > Desulfolithobacter)
Projected from a reference pathway through KEGG orthologs, so not all of it need apply to this organism.
Class: Metabolism > Amino acid metabolism

[Isoleucine biosynthesis, threonine => 2-oxobutanoate => isoleucine (module M00570, complete in this genome)]
Step 1: L-Threonine => 2-Oxobutanoate. L-Threonine <=> 2-Oxobutanoate + Ammonia (R00996, EC 4.3.1.19). Catalysed by threonine dehydratase: GF1_18540.
Step 2: 2-Oxobutanoate => (S)-2-Aceto-2-hydroxybutanoate. Pyruvate + 2-Oxobutanoate <=> (S)-2-Aceto-2-hydroxybutanoate + CO2 (R08648, EC 2.2.1.6). Catalysed by acetolactate synthase I/II/III large subunit: ilvB-2 (GF1_20130), GF1_24020; acetolactate synthase I/III small subunit: ilvN (GF1_20140).
Step 3: (S)-2-Aceto-2-hydroxybutanoate <=> (R)-3-Hydroxy-3-methyl-2-oxopentanoate. Reaction R05069. No gene is listed for this step.
Step 4: (R)-3-Hydroxy-3-methyl-2-oxopentanoate <=> (R)-2,3-Dihydroxy-3-methylpentanoate. Reaction R05068. No gene is listed for this step.
Step 5: (R)-2,3-Dihydroxy-3-methylpentanoate => (S)-3-Methyl-2-oxopentanoic acid. (R)-2,3-Dihydroxy-3-methylpentanoate <=> (S)-3-Methyl-2-oxopentanoic acid + H2O (R05070, EC 4.2.1.9). Catalysed by dihydroxy-acid dehydratase: ilvD (GF1_28860).
Step 6: (S)-3-Methyl-2-oxopentanoic acid => L-Isoleucine. L-Isoleucine + 2-Oxoglutarate <=> (S)-3-Methyl-2-oxopentanoic acid + L-Glutamate (R02199, EC 2.6.1.42). Catalysed by branched-chain amino acid aminotransferase: ilvK (GF1_27900).

[Leucine biosynthesis, 2-oxoisovalerate => 2-oxoisocaproate (module M00432, complete in this genome)]
Step 1: 3-Methyl-2-oxobutanoic acid + Acetyl-CoA => alpha-Isopropylmalate. alpha-Isopropylmalate + CoA <=> Acetyl-CoA + 3-Methyl-2-oxobutanoic acid + H2O (R01213, EC 2.3.3.13). Catalysed by 2-isopropylmalate synthase: GF1_14530, leuA (GF1_17570).
Step 2: alpha-Isopropylmalate <=> (2R,3S)-3-Isopropylmalate. alpha-Isopropylmalate <=> 2-Isopropylmaleate + H2O (R03968, EC 4.2.1.33). Catalysed by 3-isopropylmalate/(R)-2-methylmalate dehydratase large subunit: leuC (GF1_14850); 3-isopropylmalate/(R)-2-methylmalate dehydratase small subunit: leuD (GF1_14860). Then: (2R,3S)-3-Isopropylmalate <=> 2-Isopropylmaleate + H2O (R04001, EC 4.2.1.33). Catalysed by 3-isopropylmalate/(R)-2-methylmalate dehydratase large subunit: leuC; 3-isopropylmalate/(R)-2-methylmalate dehydratase small subunit: leuD.
Step 3: (2R,3S)-3-Isopropylmalate => 4-Methyl-2-oxopentanoate. (2R,3S)-3-Isopropylmalate + NAD+ <=> (2S)-2-Isopropyl-3-oxosuccinate + NADH + H+ (R04426, EC 1.1.1.85). Catalysed by 3-isopropylmalate dehydrogenase: leuB (GF1_05030). Then: 4-Methyl-2-oxopentanoate + CO2 <=> (2S)-2-Isopropyl-3-oxosuccinate (R01652). Non-enzymatic.

[Valine/isoleucine biosynthesis, pyruvate => valine / 2-oxobutanoate => isoleucine (module M00019, partly present)]
Step 1: Pyruvate => (S)-2-Acetolactate. (S)-2-Acetolactate + CO2 <=> 2 Pyruvate (R00226, EC 2.2.1.6). Catalysed by acetolactate synthase I/II/III large subunit: ilvB-2, GF1_24020; acetolactate synthase I/III small subunit: ilvN.
Step 2: (S)-2-Acetolactate <=> 3-Hydroxy-3-methyl-2-oxobutanoic acid. Reaction R05071. No gene is listed for this step.
Step 3: 3-Hydroxy-3-methyl-2-oxobutanoic acid <=> (R)-2,3-Dihydroxy-3-methylbutanoate. Reaction R04440. No gene is listed for this step.
Step 4: (R)-2,3-Dihydroxy-3-methylbutanoate => 3-Methyl-2-oxobutanoic acid. (R)-2,3-Dihydroxy-3-methylbutanoate <=> 3-Methyl-2-oxobutanoic acid + H2O (R04441, EC 4.2.1.9). Catalysed by dihydroxy-acid dehydratase: ilvD.
Step 5: 3-Methyl-2-oxobutanoic acid => L-Valine. L-Valine + 2-Oxoglutarate <=> 3-Methyl-2-oxobutanoic acid + L-Glutamate (R01214, EC 2.6.1.42). Catalysed by branched-chain amino acid aminotransferase: ilvK.
Step 6: New starting compound: 2-Oxobutanoate => (S)-2-Aceto-2-hydroxybutanoate. Reaction R08648 (ilvB-2, GF1_24020, ilvN), as in step 2 of module M00570.
Step 7: (S)-2-Aceto-2-hydroxybutanoate <=> (R)-3-Hydroxy-3-methyl-2-oxopentanoate. Reaction R05069. No gene is listed for this step.
Step 8: (R)-3-Hydroxy-3-methyl-2-oxopentanoate <=> (R)-2,3-Dihydroxy-3-methylpentanoate. Reaction R05068. No gene is listed for this step.
Step 9: (R)-2,3-Dihydroxy-3-methylpentanoate => (S)-3-Methyl-2-oxopentanoic acid. Reaction R05070 (ilvD), as in step 5 of module M00570.
Step 10: (S)-3-Methyl-2-oxopentanoic acid => L-Isoleucine. Reaction R02199 (ilvK), as in step 6 of module M00570.

[Isoleucine biosynthesis, pyruvate => 2-oxobutanoate (module M00535, partly present)]
Step 1: Pyruvate => (R)-2-Methylmalate. Reaction R07399. No gene is listed for this step.
Step 2: (R)-2-Methylmalate => 2-Methylmaleate. (R)-2-Methylmalate <=> 2-Methylmaleate + H2O (R03896, EC 4.2.1.35). Catalysed by 3-isopropylmalate/(R)-2-methylmalate dehydratase large subunit: leuC; 3-isopropylmalate/(R)-2-methylmalate dehydratase small subunit: leuD.
Step 3: 2-Methylmaleate => D-erythro-3-Methylmalate. 2-Methylmaleate + H2O <=> D-erythro-3-Methylmalate (R03898, EC 4.2.1.35). Catalysed by 3-isopropylmalate/(R)-2-methylmalate dehydratase large subunit: leuC; 3-isopropylmalate/(R)-2-methylmalate dehydratase small subunit: leuD.
Step 4: D-erythro-3-Methylmalate => 2-Oxobutanoate. 2-Oxobutanoate + CO2 + NADH + H+ <=> D-erythro-3-Methylmalate + NAD+ (R00994, EC 1.1.1.85). Catalysed by 3-isopropylmalate dehydrogenase: leuB.

[Further reactions]
3-Methyl-2-oxobutanoic acid <=> L-Valine. L-Valine + Pyruvate <=> 3-Methyl-2-oxobutanoic acid + L-Alanine (R01215, EC 2.6.1.66). Catalysed by valine--pyruvate aminotransferase: avtA (GF1_08410).
L-Leucine <=> 4-Methyl-2-oxopentanoate. L-Leucine + 2-Oxoglutarate <=> 4-Methyl-2-oxopentanoate + L-Glutamate (R01090, EC 2.6.1.42). Catalysed by branched-chain amino acid aminotransferase: ilvK.

[Modules complete in this genome]
Isoleucine biosynthesis, threonine => 2-oxobutanoate => isoleucine (M00570)
Leucine biosynthesis, 2-oxoisovalerate => 2-oxoisocaproate (M00432)
